One subsystem of EMBL GEMs Photobacterium kishitanii ATCC BAA 1194, a genome-scale metabolic model of Photobacterium kishitanii ATCC BAA 1194: 7 reactions and 2 genes.
The model file names no subsystems; reactions are grouped by the subsystem or pathway that their identifiers have in BiGG, VMH, KEGG or MetaCyc, so a group may be only a fragment of its pathway.

- FADH2 + O2 + 4-Hydroxyphenylacetate -> FAD + H2O + 3-4-Dihydroxyphenylacetate in the cytosol. 4 hydroxyphenylacetate 3 monooxygenase FADH2 (EC 1.14.14.9), encoded by WP_045044798.1.
- O2 + 3-4-Dihydroxyphenylacetate -> H+ + 2-Hydroxy-5-carboxymethylmuconate-Semialdehyde in the cytosol. 3 4 dihydroxyphenylacetate 2 3 dioxygenase (EC 1.13.11.15), no gene assigned.
- H2O + NAD+ + 2-Hydroxy-5-carboxymethylmuconate-Semialdehyde -> 2 H+ + NADH + 5-Carboxymethyl-2-hydroxymuconate in the cytosol. 4 carboxy 2 hydroxymuconate 6 semialdehyde dehydrogenase (EC 1.2.1.60), no gene assigned.
- 5-Carboxymethyl-2-hydroxymuconate -> 5-Carboxy-2-oxohept-3-enedioate in the cytosol. 5 carboxymethyl 2 hydroxymuconate delta isomerase (EC 5.3.3.10), encoded by PPBDW_RS06670 [WP_036794234_1].
- H+ + 5-Carboxy-2-oxohept-3-enedioate -> CO2 + 2-Hydroxyhepta-2-4-dienedioate in the cytosol. 5 carboxy 2 oxohept 3 enedioate decarboxylation, no gene assigned.
- H2O + 2-Hydroxyhepta-2-4-dienedioate -> 4-Hydroxy-2-ketopimelate in the cytosol. 2hh24dd hydratase, no gene assigned.
- 4-Hydroxy-2-ketopimelate -> Pyruvate + Succinic semialdehyde in the cytosol. 4h2kpi Lyase (EC 4.1.2.52), no gene assigned.

Subsystem: 4 hydroxyphenylacetate catabolism